Organism: Gossypium hirsutum
Source: MapMan bin assignment (PLAZA 5.0)

Genes assigned to this bin (4):
Gohir.D02G167300, Gohir.A03G144100, Gohir.D05G321900, Gohir.A05G319600

MapMan bin: Cellular respiration > pyruvate oxidation > mitochondrial pyruvate dehydrogenase complex > component E1 heterodimer > subunit alpha
Identifier: 2.2.1.1.1
Parent bin: Cellular respiration > pyruvate oxidation > mitochondrial pyruvate dehydrogenase complex > component E1 heterodimer
